# DNA replication - Corynebacterium riegelii
KEGG pathway crie03030
Organism: Corynebacterium riegelii (Prokaryotes > Bacteria > Actinomycetota > Corynebacterium)
Projected from a reference pathway through KEGG orthologs, so not all of it need apply to this organism.
Only part of this genome's gene assignments is listed here.
Class: Genetic Information Processing > Replication and repair

A complex network of interacting proteins and enzymes is required for DNA replication. Generally, DNA replication follows a multistep enzymatic pathway. At the DNA replication fork, a DNA helicase (DnaB or MCM complex) precedes the DNA synthetic machinery and unwinds the duplex parental DNA in cooperation with the SSB or RPA. On the leading strand, replication occurs continuously in a 5 to 3 direction, whereas on the lagging strand, DNA replication occurs discontinuously by synthesis and joining of short Okazaki fragments. In prokaryotes, the leading strand replication apparatus consists of a DNA polymerase (pol III core), a sliding clamp (beta), and a clamp loader (gamma delta complex). The DNA primase (DnaG) is needed to form RNA primers. Normally, during replication of the lagging-strand DNA template, an RNA primer is removed either by an RNase H or by the 5 to 3 exonuclease activity of DNA pol I, and the DNA ligase joins the Okazaki fragments. In eukaryotes, three DNA polymerases (alpha, delta, and epsilon) have been identified. DNA primase forms a permanent complex with DNA polymerase alpha. PCNA and RFC function as a clamp and a clamp loader. FEN 1 and RNase H1 remove the RNA from the Okazaki fragments and DNA ligase I joins the DNA.

Genes:
- AK829_04420: DNA ligase [K01972; EC 6.5.1.2]
- AK829_10470: helicase DnaB [K02314; EC 5.6.2.3]
- AK829_00795: DNA primase [K02316; EC 2.7.7.101]
- AK829_04010: DNA polymerase I [K02335; EC 2.7.7.7]
- AK829_01700: DNA polymerase III subunit alpha [K02337; EC 2.7.7.7]
- AK829_09865: DNA polymerase III subunit beta [K02338; EC 2.7.7.7]
- AK829_00510: hypothetical protein [K02340; EC 2.7.7.7]
- AK829_08950: DNA polymerase III subunit delta' [K02341; EC 2.7.7.7]
- AK829_01765: DNA polymerase III subunit epsilon [K02342; EC 2.7.7.7]
- AK829_04275: DNA polymerase III subunit epsilon [K02342; EC 2.7.7.7]
- AK829_04430: DNA polymerase III subunit epsilon [K02342; EC 2.7.7.7]
- AK829_09230: DNA polymerase III subunit epsilon [K02342; EC 2.7.7.7]
- AK829_09255: DNA polymerase III subunit gamma/tau [K02343; EC 2.7.7.7]
- AK829_10445: single-stranded DNA-binding protein [K03111]
- AK829_02020: ribonuclease HII [K03470; EC 3.1.26.4]
- AK829_01155: acid phosphatase [K22316; EC 3.1.26.4, 3.1.3.73]
